Iron-sulfur cluster biosynthesis in Clostridium bornimense

Class: Cofactor biosynthesis. Proteins placed by automatic annotation (unreviewed entries).

Member: cysteine desulfurase (EC 2.8.1.7). Genes: iscS (CM240_1972, W6SHG1)
  (sulfur carrier)-H + L-cysteine = (sulfur carrier)-SH + L-alanine [RHEA:43892]
